Adenosylcobalamin biosynthesis in Mangrovihabitans endophyticus

Class: Cofactor biosynthesis. Proteins placed by automatic annotation (unreviewed entries).

Sub-pathway: cob(II)yrinate a,c-diamide from precorrin-2 (aerobic route)
Step 9 of 10: hydrogenobyrinic acid a,c-diamide synthase (glutamine-hydrolyzing) (EC 6.3.5.9). Genes: cobB (GCM10012284_60050, A0A8J3FS77)
  hydrogenobyrinate + 2 L-glutamine + 2 ATP + 2 H2O = hydrogenobyrinate a,c-diamide + 2 L-glutamate + 2 ADP + 2 phosphate + 2 H(+) [RHEA:12544]

Sub-pathway: adenosylcobalamin from cob(II)yrinate a,c-diamide
Step 2 of 7: corrinoid adenosyltransferase (EC 2.5.1.17). Genes: GCM10012284_36950 (A0A8J3FPY1)
  2 cob(II)alamin + reduced [electron-transfer flavoprotein] + 2 ATP = 2 adenosylcob(III)alamin + 2 triphosphate + oxidized [electron-transfer flavoprotein] + 3 H(+) [RHEA:28671]
  2 cob(II)yrinate a,c diamide + reduced [electron-transfer flavoprotein] + 2 ATP = 2 adenosylcob(III)yrinate a,c-diamide + 2 triphosphate + oxidized [electron-transfer flavoprotein] + 3 H(+) [RHEA:11528]
Step 5 of 7: adenosylcobinamide-phosphate guanylyltransferase (EC 2.7.7.62); adenosylcobinamide kinase (EC 2.7.1.156). Genes: GCM10012284_22330 (A0A8J3BZ94)
  adenosylcob(III)inamide phosphate + GTP + H(+) = adenosylcob(III)inamide-GDP + diphosphate [RHEA:22712]
  adenosylcob(III)inamide + ATP = adenosylcob(III)inamide phosphate + ADP + H(+) [RHEA:15769]
  adenosylcob(III)inamide + GTP = adenosylcob(III)inamide phosphate + GDP + H(+) [RHEA:15765]
Step 7 of 7: adenosylcobinamide-GDP ribazoletransferase (EC 2.7.8.26). Genes: cobS (GCM10012284_22340, A0A8J3BX63)
  alpha-ribazole 5'-phosphate + adenosylcob(III)inamide-GDP = adenosylcob(III)alamin 5'-phosphate + GMP + H(+) [RHEA:23560]
  alpha-ribazole + adenosylcob(III)inamide-GDP = adenosylcob(III)alamin + GMP + H(+) [RHEA:16049]

Not placed at a step:
Other members. Genes: cobQ (GCM10012284_41460, A0A8J3C3P6), cobI (GCM10012284_61490, A0A8J3C4S4), cobH (GCM10012284_61500, A0A8J3C8D1), cobD (GCM10012284_41450, A0A8J3FQE1), cobM (GCM10012284_61440, A0A8J3FRS3), GCM10012284_61430 (A0A8J3FSP4), cobL (GCM10012284_61450, A0A8J3FT79)
